Organism: Streptomyces nodosus. Proteins placed by automatic annotation (unreviewed entries).

Sub-pathway: UMP from uracil
Step 1 of 1: uracil phosphoribosyltransferase (EC 2.4.2.9). Genes: upp (SNOD_16495, A0A0B5DDZ6)
  UMP + diphosphate = 5-phospho-alpha-D-ribose 1-diphosphate + uracil [RHEA:13017]

Pathway: UMP biosynthesis via salvage pathway (pyrimidine metabolism) in Streptomyces nodosus.
